# Aminoacyl-tRNA biosynthesis - Sorex fumeus (smoky shrew)
KEGG pathway sfum00970
Organism: Sorex fumeus (smoky shrew) (Eukaryotes > Animals > Mammals > Eulipotyphla)
Derived from the reference map by orthology, which does not show that the pathway is active here.
Class: Genetic Information Processing > Translation

Reactions
  L-Tyrosine => L-Tyrosyl-tRNA(Tyr). ATP + L-Tyrosine + tRNA(Tyr) <=> AMP + Diphosphate + L-Tyrosyl-tRNA(Tyr) (R02918, EC 6.1.1.1). Catalysed by tyrosyl-tRNA synthetase: YARS2 (130017115), YARS1 (130031890).
  L-Alanine => L-Alanyl-tRNA. ATP + L-Alanine + tRNA(Ala) <=> AMP + Diphosphate + L-Alanyl-tRNA (R03038, EC 6.1.1.7). Catalysed by alanyl-tRNA synthetase: AARS2 (130034563), AARS1 (130043514).
  L-Arginine => L-Arginyl-tRNA(Arg). ATP + L-Arginine + tRNA(Arg) <=> AMP + Diphosphate + L-Arginyl-tRNA(Arg) (R03646, EC 6.1.1.19). Catalysed by arginyl-tRNA synthetase: RARS1 (130017283), RARS2 (130033438).
  L-Asparagine => L-Asparaginyl-tRNA(Asn). ATP + L-Asparagine + tRNA(Asn) <=> AMP + Diphosphate + L-Asparaginyl-tRNA(Asn) (R03648, EC 6.1.1.22). Catalysed by asparaginyl-tRNA synthetase: NARS2 (130025125), NARS1 (130045189).
  L-Asparaginyl-tRNA(Asn) => L-Aspartyl-tRNA(Asn). L-Asparaginyl-tRNA(Asn) + L-Glutamate + Orthophosphate + ADP <=> L-Aspartyl-tRNA(Asn) + L-Glutamine + ATP + H2O (R04212, EC 6.3.5.6). Catalysed by aspartyl-tRNA(Asn)/glutamyl-tRNA(Gln) amidotransferase subunit A: QRSL1 (130033389); aspartyl-tRNA(Asn)/glutamyl-tRNA(Gln) amidotransferase subunit B: GATB (130028240); aspartyl-tRNA(Asn)/glutamyl-tRNA(Gln) amidotransferase subunit C: 130015781, GATC (130039139).
  L-Cysteine => L-Cysteinyl-tRNA(Cys). ATP + L-Cysteine + tRNA(Cys) <=> AMP + Diphosphate + L-Cysteinyl-tRNA(Cys) (R03650, EC 6.1.1.16). Catalysed by cysteinyl-tRNA synthetase: CARS2 (130019110), CARS1 (130040004).
  L-Glutamine => Glutaminyl-tRNA. ATP + L-Glutamine + tRNA(Gln) <=> AMP + Diphosphate + Glutaminyl-tRNA (R03652, EC 6.1.1.18). Catalysed by glutaminyl-tRNA synthetase: QARS1 (130037374).
  Glutaminyl-tRNA => L-Glutamyl-tRNA(Gln). Glutaminyl-tRNA + L-Glutamate + Orthophosphate + ADP <=> L-Glutamyl-tRNA(Gln) + L-Glutamine + ATP + H2O (R03905, EC 6.3.5.7). Catalysed by aspartyl-tRNA(Asn)/glutamyl-tRNA(Gln) amidotransferase subunit A: QRSL1; aspartyl-tRNA(Asn)/glutamyl-tRNA(Gln) amidotransferase subunit B: GATB; aspartyl-tRNA(Asn)/glutamyl-tRNA(Gln) amidotransferase subunit C: 130015781, GATC.
  Glycine => Glycyl-tRNA(Gly). ATP + Glycine + tRNA(Gly) <=> AMP + Diphosphate + Glycyl-tRNA(Gly) (R03654, EC 6.1.1.14). Catalysed by glycyl-tRNA synthetase: GARS1 (130027382).
  L-Histidine => L-Histidyl-tRNA(His). ATP + L-Histidine + tRNA(His) <=> AMP + Diphosphate + L-Histidyl-tRNA(His) (R03655, EC 6.1.1.21). Catalysed by histidyl-tRNA synthetase: HARS1 (130032740), 130032741.
  L-Isoleucine => L-Isoleucyl-tRNA(Ile). ATP + L-Isoleucine + tRNA(Ile) <=> AMP + Diphosphate + L-Isoleucyl-tRNA(Ile) (R03656, EC 6.1.1.5). Catalysed by isoleucyl-tRNA synthetase: IARS2 (130019994), IARS1 (130035865).
  L-Leucine => L-Leucyl-tRNA. ATP + L-Leucine + tRNA(Leu) <=> AMP + Diphosphate + L-Leucyl-tRNA (R03657, EC 6.1.1.4). Catalysed by leucyl-tRNA synthetase: LARS1 (130026029), LARS2 (130037383).
  L-Lysine => L-Lysyl-tRNA. ATP + L-Lysine + tRNA(Lys) <=> AMP + Diphosphate + L-Lysyl-tRNA (R03658, EC 6.1.1.6). Catalysed by lysyl-tRNA synthetase, class II: KARS1 (130043638).
  L-Methionine => L-Methionyl-tRNA. ATP + L-Methionine + tRNA(Met) <=> AMP + Diphosphate + L-Methionyl-tRNA (R03659, EC 6.1.1.10). Catalysed by methionyl-tRNA synthetase: MARS2 (130020965), MARS1 (130026801).
  L-Methionyl-tRNA + 10-Formyltetrahydrofolate <=> Tetrahydrofolate + N-Formylmethionyl-tRNA (R03940, EC 2.1.2.9). Catalysed by methionyl-tRNA formyltransferase: MTFMT (130035591).
  L-Phenylalanine => L-Phenylalanyl-tRNA(Phe). ATP + L-Phenylalanine + tRNA(Phe) <=> AMP + Diphosphate + L-Phenylalanyl-tRNA(Phe) (R03660, EC 6.1.1.20). Catalysed by phenylalanyl-tRNA synthetase alpha chain: FARS2 (130017737), FARSA (130028620); phenylalanyl-tRNA synthetase beta chain: FARSB (130020967).
  L-Proline => L-Prolyl-tRNA(Pro). ATP + L-Proline + tRNA(Pro) <=> AMP + Diphosphate + L-Prolyl-tRNA(Pro) (R03661, EC 6.1.1.15). Catalysed by prolyl-tRNA synthetase: PARS2 (130031082); bifunctional glutamyl/prolyl-tRNA synthetase: EPRS1 (130020010).
  L-Serine => L-Seryl-tRNA(Ser). ATP + L-Serine + tRNA(Ser) <=> AMP + Diphosphate + L-Seryl-tRNA(Ser) (R03662, EC 6.1.1.11). Catalysed by seryl-tRNA synthetase: SARS2 (130043796), SARS1 (130046147).
  L-Threonine => L-Threonyl-tRNA(Thr). ATP + L-Threonine + tRNA(Thr) <=> AMP + Diphosphate + L-Threonyl-tRNA(Thr) (R03663, EC 6.1.1.3). Catalysed by threonyl-tRNA synthetase: TARS1 (130021326), TARS3 (130032851), TARS2 (130041418).
  L-Tryptophan => L-Tryptophanyl-tRNA(Trp). ATP + L-Tryptophan + tRNA(Trp) <=> AMP + Diphosphate + L-Tryptophanyl-tRNA(Trp) (R03664, EC 6.1.1.2). Catalysed by tryptophanyl-tRNA synthetase: WARS1 (130023269), WARS2 (130032107).
  L-Valine => L-Valyl-tRNA(Val). ATP + L-Valine + tRNA(Val) <=> AMP + Diphosphate + L-Valyl-tRNA(Val) (R03665, EC 6.1.1.9). Catalysed by valyl-tRNA synthetase: VARS1 (130035134), VARS2 (130035768).
  L-Aspartate => L-Aspartyl-tRNA(Asp). tRNA(Asp) + L-Aspartate + ATP <=> L-Aspartyl-tRNA(Asp) + Diphosphate + AMP (R05577, EC 6.1.1.12). Catalysed by aspartyl-tRNA synthetase: DARS2 (130017806); aspartyl-tRNA synthetase: DARS1 (130026814).
  L-Glutamate => L-Glutamyl-tRNA(Glu). tRNA(Glu) + L-Glutamate + ATP <=> L-Glutamyl-tRNA(Glu) + Diphosphate + AMP (R05578, EC 6.1.1.17). Catalysed by glutamyl-tRNA synthetase: EARS2 (130045967); bifunctional glutamyl/prolyl-tRNA synthetase: EPRS1.
  L-Serine => L-Seryl-tRNA(Sec). ATP + L-Serine + tRNA(Sec) <=> AMP + Diphosphate + L-Seryl-tRNA(Sec) (R08218, EC 6.1.1.11). Catalysed by seryl-tRNA synthetase: SARS2, SARS1.
  L-Seryl-tRNA(Sec) => O-Phosphoseryl-tRNA(Sec). L-Seryl-tRNA(Sec) + ATP <=> O-Phosphoseryl-tRNA(Sec) + ADP (R08223, EC 2.7.1.164). Catalysed by O-phosphoseryl-tRNA(Sec) kinase: PSTK (130029732).
  O-Phosphoseryl-tRNA(Sec) => L-Selenocysteinyl-tRNA(Sec). O-Phosphoseryl-tRNA(Sec) + Selenophosphoric acid + H2O <=> L-Selenocysteinyl-tRNA(Sec) + 2 Orthophosphate (R08224, EC 2.9.1.2). Catalysed by O-phospho-L-seryl-tRNASec:L-selenocysteinyl-tRNA synthase: SEPSECS (130033991).
